Butanoate metabolism in Methyloferula stellata AR4 AR4T
Subsystem of EMBL GEMs Methyloferula stellata AR4 AR4T, a genome-scale metabolic model of Methyloferula stellata AR4 AR4T. It holds 3 reactions and 3 genes.
The model file names no subsystems; reactions are grouped by the subsystem or pathway that their identifiers have in BiGG, VMH, KEGG or MetaCyc, so a group may be only a fragment of its pathway.

1. Butyrate kinase, EC 2.7.2.7
   ATP + Butyrate (n-C4:0) => ADP + Butanoyl phosphate  (cytosol)

2. Phosphate butyryltransferase, EC 2.3.1.19
   Butanoyl-CoA + Phosphate <=> Coenzyme A + Butanoyl phosphate  (cytosol)
   Genes: WP_020174047.1

3. HCO3 equilibration reaction, EC 4.2.1.1
   CO2 + H2O <=> H+ + Bicarbonate  (cytosol)
   Genes: WP_020174398.1 or WP_026596075.1 (can also be spontaneous)